A KEGG organism pathway
Organism: Thunnus thynnus (Atlantic bluefin tuna) (Eukaryotes > Animals > Fishes > other Teleostei)
Derived from the reference map by orthology, which does not show that the pathway is active here.

[Interactions and regulation (reference wiring, genes placed by orthology)]
* L-Glutamate is linked to grm5a/137185975 [GRM5], grm2b group (grm2b, grm2a, grm3, grm6b, grm6a, grm7, grm8a, 137181157 [GRM4], 137184650 [GRM7], 137183662 [GRM8]), grin3a group (grin3a, grin3bb, grin3ba, grin1b, grin1a, grin2aa, grin2ca, grin2db, grin2da, 137172173 [GRIN2C]), gria1a group (gria1a, gria2b, gria4a, 137195972 [GRIA1], 137179653 [GRIA2], 137196011 [GRIA4]), grik2 group (grik2, grik3, grik4, grik5, 137186349 [GRIK1], 137169167 [GRIK2], 137198146 [GRIK5]) and slc1a3a group (slc1a3a, slc1a6, slc1a8a, slc1a7b, slc1a7a, slc1a8b, 137171367 [SLC1A3]) (relation type not given).
* grm5a/137185975 [GRM5] activates 137197835 [GNAQ] and gnas/137181257 [GNAS].
* 137197835 [GNAQ] activates plcb1l group (plcb1l, plcb3, plcb2, 137168845 [PLCB], 137197342 [PLCB]).
* plcb1l group is linked to prkcaa group (prkcaa, prkcab, prkcbb, prkcg, 137179987 [PRKCB]) via Diacylglycerol.
* gnas/137181257 [GNAS] activates adcy2a group (adcy2a, adcy2b, adcy3a, adcy5, adcy7, adcy8, adcy9a, 137168973 [ADCY3], 137184449 [ADCY6], si:dkey-206f10.1, 137177469 [ADCY8], 137168022 [ADCY9]).
* adcy2a group is linked to prkacaa group (prkacaa, prkacab, prkacba, prkacbb) via 3',5'-Cyclic AMP.
* grm2b group activates gnb5a group (gnb5a, gnb5b, gnai1, gnai2b, gnai3, gnb1b, gnb2, gng7, gng10, gngt1, gngt2b, gng13b, gng12b, gng12a, gng8, 137181604 [GNAI], 137182883 [GNAI], 137184175 [GNB1], 137196800 [GNG4], si:dkey-204f11.64, 137187725 [GNG5], 137194355 [GNG5], 137179995 [GNG13], 137180579 [GNG12]).
* gnb5a group inhibits adcy2b group (adcy2a, adcy2b, adcy3a, adcy5, adcy7, adcy8, adcy9a, gabrr2a, 137168973 [ADCY3], 137184449 [ADCY6], si:dkey-206f10.1, 137177469 [ADCY8], 137168022 [ADCY9]).
* Calcium cation/Sodium cation is linked to grin3a group (relation type not given).
* Sodium cation is linked to gria1a group (relation type not given).
* L-Adrenaline/L-Noradrenaline is linked to adra1d group (adra1d, adra1ab, adra1aa, 137189281 [ADRA1B], 137196196 [ADRA1B]), adrb1/adrb2a/137195790 [ADRB2], adra2a group (adra2a, adra2b, adra2c, adra2db, 137197145 [ADRA2A], 137171162 [ADRA2B], 137174799 [ADRA2C], 137195148 [ADRA2C]) and slc6a2 (relation type not given).
* adra1d group activates 137187855 [GNA11]/137197835 [GNAQ].
* 137187855 [GNA11]/137197835 [GNAQ] activates plcb1l group.
* adra2a group activates gnb5a group.
* gnb5a group inhibits adcy2a group.
* adrb1/adrb2a/137195790 [ADRB2] activates gnas/137181257 [GNAS].
* L-Adrenaline/L-Noradrenaline is linked to 137168360 [SLC18A1_2] (relation type not given).
* Sodium cation/Calcium cation is linked to grik2 group (relation type not given).
* L-Glutamate is linked to slc17a7a group (slc17a7a, slc17a6b, slc17a8, 137172086 [SLC17A6_7_8], 137183156 [SLC17A6_7_8]) (relation type not given).
* Histamine is linked to hrh1, hrh2a/hrh2b and 137193419 [HRH3] (relation type not given).
* 137193419 [HRH3] activates gnb5a group.
* hrh2a/hrh2b activates gnas/137181257 [GNAS].
* hrh1 activates 137187855 [GNA11]/137197835 [GNAQ].
* Histamine is linked to 137168360 [SLC18A1_2] (relation type not given).
* 4-Aminobutanoate is linked to gabbr1a/gabbr2/137190769 [GABBR], gabrr2a group (gabrr2a, gabra5, gabra4, gabra6a, gabra3, gabra6b, gabra1, gabra2a, gabrb3, gabrb2a, gabrd, gabrg2, gabrg1, gabrp, gabrb4, 137177108 [GABRA], 137189016 [GABRA], 137177107 [GABRB], 137176907 [GABRG], 137188222 [GABRG]) and slc6a1l group (slc6a1l, slc6a1b, slc6a1a, slc6a11b) (relation type not given).
* gabbr1a/gabbr2/137190769 [GABBR] activates gnb5a group.
* Glycine is linked to glra1 group (glra1, glrbb, glra3, 137179669 [GLRB]) and slc6a5/slc6a9 (relation type not given).
* Cl- is linked to glra1 group (relation type not given).
* 4-Aminobutanoate is linked to 137169708 [SLC32A] (relation type not given).
* ATP/ADP/UTP is linked to p2ry4 group (p2ry4, 137185027 [P2RY1], 137185038 [P2RY1], 137185039 [P2RY1], 137185386 [P2RY1], 137185999 [P2RY2], si:dkey-6n21.13) (relation type not given).
* p2ry4 group activates 137187855 [GNA11]/137197835 [GNAQ].
* Acetylcholine is linked to chrm3b group (chrm3b, chrm3a, chrm5b, chrm5a), chrm2a/chrm4a/137182881 [CHRM2] and chrna3 group (chrna3, chrna11, chrnb4, chrna6, 137184111 [CHRNA4], 137176702 [CHRNA7], 137179469 [CHRNA7], 137189498 [CHRNA7], 137190588 [CHRNA7], 137189496 [CHRNA6]) (relation type not given).
* chrm2a/chrm4a/137182881 [CHRM2] activates gnb5a group.
* chrm3b group activates 137187855 [GNA11]/137197835 [GNAQ].
* Glycine is linked to 137169708 [SLC32A] (relation type not given).
* ADP/UDP-glucose is linked to p2ry12 (relation type not given).
* p2ry12 activates gnb5a group.
* ATP is linked to p2rx2 group (p2rx2, p2rx3a, p2rx4b, 137180550 [P2RX3], 137185818 [P2RX5]) (relation type not given).
* ATP is linked to adora1b/137199250 [ADORA3] (relation type not given).
* adora1b/137199250 [ADORA3] activates gnas/137181257 [GNAS].
* Adenosine is linked to adora2ab/adora2aa/adora2b (relation type not given).
* adora2ab/adora2aa/adora2b activates gnb5a group.
* Sodium cation/Calcium cation is linked to p2rx2 group (relation type not given).
* ache/137175946 [ACHE] is linked to chata/137172428 [CHAT] via Choline.
* chata/137172428 [CHAT] is linked to slc18a3a/137172374 [SLC18A3] via Acetylcholine.
* Sodium cation/Calcium cation is linked to chrna3 group (relation type not given).
* 137177020 [POMC]/137198173 [POMC] activates mc4r.
* mc4r activates gnas/137181257 [GNAS].
* Dopamine is linked to drd1a/drd1b/137180558 [DRD1], drd2a group (drd2a, drd2l, drd3, drd4-rs, drd4a, drd4b) and slc6a3 (relation type not given).
* drd1a/drd1b/137180558 [DRD1] activates 137197835 [GNAQ].
* drd2a group activates gnb5a group.
* gnb5a group inhibits adcy5.
* gnal group (gnal, gnas, 137173083 [GNAL], 137181257 [GNAS]) activates adcy5.
* adcy5 is linked to prkacaa group via 3',5'-Cyclic AMP.
* Dopamine is linked to 137168360 [SLC18A1_2] (relation type not given).
* agrp inhibits mc4r.
* 137177020 [POMC]/137198173 [POMC] activates oprd1b group (oprd1b, oprd1a, oprk1, oprl1, oprm1, 137173103 [OPRK1]).
* oprd1b group activates gnb5a group.
* pdyn activates oprd1b group.
* 137193546 [PENK] activates oprd1b group.
* pnocb/pnoca activates oprd1b group.
* tac1/137168438 [TAC4] activates tacr1a/137170622 [TACR1].
* tacr1a/137170622 [TACR1] activates 137187855 [GNA11]/137197835 [GNAQ].
* Serotonin is linked to htr2cl1/htr2b, htr6/htr7c/137197441 [HTR7], htr1ab group (htr1ab, htr1aa, htr1fa, htr1d, htr1b, htr5ab, 137169126 [HTR1], 137169704 [HTR1]), htr3a group (htr3a, htr3b, 137172238 [HTR3], 137188439 [HTR3]) and slc6a4a/slc6a4b (relation type not given).
* htr1ab group activates gnb5a group.
* htr6/htr7c/137197441 [HTR7] activates gnas/137181257 [GNAS].
* htr2cl1/htr2b activates 137187855 [GNA11]/137197835 [GNAQ].
* tac1 activates tacr2.
* tacr2 activates 137187855 [GNA11]/137197835 [GNAQ].
* Sodium cation is linked to htr3a group (relation type not given).
* Serotonin is linked to 137168360 [SLC18A1_2] (relation type not given).

[Genes]
* 137172428: choline O-acetyltransferase [K00623; EC 2.3.1.6]
* chata (137197078): choline O-acetyltransferase [K00623; EC 2.3.1.6]
* ache (137174137): acetylcholinesterase [K01049; EC 3.1.1.7]
* 137175946: acetylcholinesterase [K01049; EC 3.1.1.7]
* prkcaa (137175677): (RefSeq) protein kinase C, alpha, a isoform X1 [K02677; EC 2.7.11.13]
* prkcab (137201400): (RefSeq) protein kinase C alpha type [K02677; EC 2.7.11.13]
* chrm2a (137175760): muscarinic acetylcholine receptor M2 [K04130]
* 137182881: muscarinic acetylcholine receptor M2 [K04130]
* chrm3b (137172163): muscarinic acetylcholine receptor M3 [K04131]
* chrm3a (137197204): muscarinic acetylcholine receptor M3 [K04131]
* chrm4a (137177462): muscarinic acetylcholine receptor M4 [K04132]
* chrm5b (137168943): muscarinic acetylcholine receptor M5 [K04133]
* chrm5a (137199240): muscarinic acetylcholine receptor M5 [K04133]
* adra1ab (137171150): adrenergic receptor alpha-1A [K04135]
* adra1aa (137194184): adrenergic receptor alpha-1A [K04135]
* 137189281: alpha-1A adrenergic receptor-like [K04136]
* 137196196: alpha-1A adrenergic receptor-like [K04136]
* adra1d (137179765): adrenergic receptor alpha-1D [K04137]
* adra2a (137176104): adrenergic receptor alpha-2A [K04138]
* 137197145: adrenergic receptor alpha-2A [K04138]
* 137171162: adrenergic receptor alpha-2B [K04139]
* adra2b (137199545): adrenergic receptor alpha-2B [K04139]
* 137174799: adrenergic receptor alpha-2C [K04140]
* adra2c (137179456): adrenergic receptor alpha-2C [K04140]
* adra2db (137189309): adrenergic receptor alpha-2C [K04140]
* 137195148: adrenergic receptor alpha-2C [K04140]
* adrb1 (137171634): adrenergic receptor beta-1 [K04141]
* adrb2a (137189129): adrenergic receptor beta-2 [K04142]
* 137195790: adrenergic receptor beta-2 [K04142]
* 137180558: dopamine receptor D1 [K04144]
* drd1a (137189146): dopamine receptor D1 [K04144]
* drd1b (137195822): dopamine receptor D1 [K04144]
* drd2a (137186078): dopamine receptor D2 [K04145]
* drd2l (137191039): dopamine receptor D2 [K04145]
* drd3 (137173587): dopamine receptor D3 [K04146]
* drd4-rs (137176066): dopamine receptor D4 [K04147]
* drd4a (137183716): dopamine receptor D4 [K04147]
* drd4b (137194850): dopamine receptor D4 [K04147]
* hrh1 (137181318): histamine receptor H1 [K04149]
* hrh2a (137189433): histamine receptor H2 [K04150]
* hrh2b (137195355): histamine receptor H2 [K04150]
* 137193419: histamine H3 receptor-like [K04151]
* 137169126: 5-hydroxytryptamine receptor 1 [K04153]
* 137169704: 5-hydroxytryptamine receptor 1 [K04153]
* htr1ab (137171180): 5-hydroxytryptamine receptor 1 [K04153]
* htr1aa (137172305): 5-hydroxytryptamine receptor 1 [K04153]
* htr1fa (137192114): 5-hydroxytryptamine receptor 1 [K04153]
* htr1d (137200008): 5-hydroxytryptamine receptor 1 [K04153]
* htr1b (137200069): 5-hydroxytryptamine receptor 1 [K04153]
* htr2cl1 (137174536): 5-hydroxytryptamine receptor 2 [K04157]
* htr2b (137187689): 5-hydroxytryptamine receptor 2 [K04157]
* htr5ab (137173244): 5-hydroxytryptamine receptor 5 [K04161]
* htr6 (137184105): 5-hydroxytryptamine receptor 6 [K04162]
* htr7c (137192670): 5-hydroxytryptamine receptor 7 [K04163]
* 137197441: 5-hydroxytryptamine receptor 7 [K04163]
* mc4r (137173589): melanocortin 4 receptor [K04202]
* oprd1b (137191684): delta-type opioid receptor [K04213]
* oprd1a (137197993): delta-type opioid receptor [K04213]
* 137173103: kappa-type opioid receptor [K04214]
* oprk1 (137193428): kappa-type opioid receptor [K04214]
* oprm1 (137197220): mu-type opioid receptor [K04215]
* oprl1 (137185088): nociceptin receptor [K04216]
* 137170622: tachykinin receptor 1 [K04222]
* tacr1a (137191675): tachykinin receptor 1 [K04222]
* tacr2 (137184238): tachykinin receptor 2 [K04223]
* adora1b (137184410): adenosine receptor A1b [K04265]
* adora2ab (137170980): adenosine receptor A2a [K04266]
* adora2aa (137191961): adenosine receptor A2a [K04266]
* adora2b (137195299): adenosine receptor A2b [K04267]
* 137199250: adenosine receptor A3 [K04268]
* 137185999: P2Y purinoceptor 2 [K04269]
* 137185027: P2Y purinoceptor 1-like [K04270]
* 137185038: P2Y purinoceptor 1-like [K04270]
* 137185039: P2Y purinoceptor 1-like [K04270]
* 137185386: P2Y purinoceptor 1-like [K04270]
* si:dkey-6n21.13 (137174920): P2Y purinoceptor 4 [K04271]
* p2ry4 (137189618): P2Y purinoceptor 4 [K04271]
* p2ry12 (137186196): P2Y purinoceptor 12 [K04298]
* prkacaa (137167878): protein kinase A [K04345; EC 2.7.11.11]
* prkacab (137176794): protein kinase A [K04345; EC 2.7.11.11]
* prkacba (137187715): protein kinase A [K04345; EC 2.7.11.11]
* prkacbb (137194274): protein kinase A [K04345; EC 2.7.11.11]
* 137180579: guanine nucleotide-binding protein G(I)/G(S)/G(O) subunit gamma-12 [K04347]
* gng12b (137188299): guanine nucleotide-binding protein G(I)/G(S)/G(O) subunit gamma-12 [K04347]
* gng12a (137193960): guanine nucleotide-binding protein G(I)/G(S)/G(O) subunit gamma-12 [K04347]
* gnb1b (137181388): guanine nucleotide-binding protein G(I)/G(S)/G(T) subunit beta-1 [K04536]
* 137184175: guanine nucleotide-binding protein G(I)/G(S)/G(T) subunit beta-1 [K04536]
* gnb2 (137195456): guanine nucleotide-binding protein G(I)/G(S)/G(T) subunit beta-2 [K04537]
* gnb5a (137183165): guanine nucleotide-binding protein subunit beta-5 [K04539]
* gnb5b (137185640): guanine nucleotide-binding protein subunit beta-5 [K04539]
* 137196800: guanine nucleotide-binding protein G(I)/G(S)/G(O) subunit gamma-4 [K04541]
* si:dkey-204f11.64 (137168208): guanine nucleotide-binding protein G(I)/G(S)/G(O) subunit gamma-5 [K04542]
* 137187725: guanine nucleotide-binding protein G(I)/G(S)/G(O) subunit gamma-5 [K04542]
* 137194355: guanine nucleotide-binding protein G(I)/G(S)/G(O) subunit gamma-5 [K04542]
* gng7 (137199352): guanine nucleotide-binding protein G(I)/G(S)/G(O) subunit gamma-7 [K04543]
* gng8 (137195008): guanine nucleotide-binding protein G(I)/G(S)/G(O) subunit gamma-8 [K04544]
* gng10 (137171129): guanine nucleotide-binding protein G(I)/G(S)/G(O) subunit gamma-10 [K04545]
* gng13b (137167901): guanine nucleotide-binding protein G(I)/G(S)/G(O) subunit gamma-13 [K04547]
* 137179995: guanine nucleotide-binding protein G(I)/G(S)/G(O) subunit gamma-13 [K04547]
* gngt1 (137198217): guanine nucleotide-binding protein G(T) subunit gamma-T1 [K04548]
* gngt2b (137172084): guanine nucleotide-binding protein G(I)/G(S)/G(O) subunit gamma-T2 [K04549]
* 137185975: metabotropic glutamate receptor 5 [K04604]
* grm5a (137195648): metabotropic glutamate receptor 5 [K04604]
* grm2b (137181412): metabotropic glutamate receptor 2 [K04605]
* grm2a (137181591): metabotropic glutamate receptor 2 [K04605]
* grm3 (137182956): metabotropic glutamate receptor 3 [K04606]
* 137181157: metabotropic glutamate receptor 4 [K04607]
* grm6b (137182020): metabotropic glutamate receptor 6 [K04608]
* grm6a (137185127): metabotropic glutamate receptor 6 [K04608]
* grm7 (137180859): metabotropic glutamate receptor 7 [K04609]
* 137184650: metabotropic glutamate receptor 7 [K04609]
* grm8a (137175597): metabotropic glutamate receptor 8 [K04610]
* 137183662: metabotropic glutamate receptor 8 [K04610]
* 137190769: gamma-aminobutyric acid type B receptor [K04615]
* gabbr1a (137190988): gamma-aminobutyric acid type B receptor [K04615]
* gabbr2 (137199104): gamma-aminobutyric acid type B receptor [K04615]
* gnai1 (137175570): guanine nucleotide-binding protein G(i) subunit alpha [K04630]
* gnai2b (137181418): guanine nucleotide-binding protein G(i) subunit alpha [K04630]
* 137181604: guanine nucleotide-binding protein G(i) subunit alpha [K04630]
* 137182883: guanine nucleotide-binding protein G(i) subunit alpha [K04630]
* gnai3 (137184394): guanine nucleotide-binding protein G(i) subunit alpha [K04630]
* 137181257: guanine nucleotide-binding protein G(s) subunit alpha [K04632]
* gnas (137184245): guanine nucleotide-binding protein G(s) subunit alpha [K04632]
* 137173083: guanine nucleotide-binding protein G(olf) subunit alpha [K04633]
* gnal (137194493): guanine nucleotide-binding protein G(olf) subunit alpha [K04633]
* 137197835: guanine nucleotide-binding protein G(q) subunit alpha [K04634]
* 137187855: guanine nucleotide-binding protein subunit alpha-11 [K04635]
* chrna3 (137185870): nicotinic acetylcholine receptor alpha-3 [K04805]
* 137184111: nicotinic acetylcholine receptor alpha-4 [K04806]
* chrna6 (137179470): nicotinic acetylcholine receptor alpha-6 [K04808]
* 137189496: nicotinic acetylcholine receptor alpha-6 [K04808]
* 137176702: neuronal acetylcholine receptor subunit alpha-7-like [K04809]
* 137179469: neuronal acetylcholine receptor subunit alpha-7-like [K04809]
* 137189498: neuronal acetylcholine receptor subunit alpha-7-like [K04809]
* 137190588: neuronal acetylcholine receptor subunit alpha-7-like [K04809]
* chrna11 (137198745): cholinergic receptor, nicotinic, alpha 11 [K04809]
* chrnb4 (137185850): nicotinic acetylcholine receptor beta-4 [K04815]
* 137172238: 5-hydroxytryptamine receptor 3A-like isoform X1 [K04819]
* 137188439: 5-hydroxytryptamine receptor 3A-like [K04819]
* htr3a (137195051): 5-hydroxytryptamine receptor 3A [K04819]
* htr3b (137196300): 5-hydroxytryptamine receptor 3B [K04819]
* slc6a1l (137176032): solute carrier family 6 (neurotransmitter transporter, GABA) member 1 [K05034]
* slc6a1b (137181316): solute carrier family 6 (neurotransmitter transporter, GABA) member 1 [K05034]
* slc6a1a (137184737): solute carrier family 6 (neurotransmitter transporter, GABA) member 1 [K05034]
* slc6a2 (137186070): solute carrier family 6 (neurotransmitter transporter, noradrenalin) member 2 [K05035]
* slc6a3 (137191748): solute carrier family 6 (neurotransmitter transporter, dopamine) member 3 [K05036]
* slc6a4a (137185793): solute carrier family 6 (neurotransmitter transporter, serotonin) member 4 [K05037]
* slc6a4b (137196761): solute carrier family 6 (neurotransmitter transporter, serotonin) member 4 [K05037]
* slc6a5 (137168829): solute carrier family 6 (neurotransmitter transporter, glycine) member 5/9 [K05038]
* slc6a9 (137193695): solute carrier family 6 (neurotransmitter transporter, glycine) member 5/9 [K05038]
* slc6a11b (137181314): solute carrier family 6 (neurotransmitter transporter, GABA) member 11 [K05044]
* 137177108: gamma-aminobutyric acid receptor subunit alpha [K05175]
* gabra5 (137188224): gamma-aminobutyric acid receptor subunit alpha [K05175]
* gabra4 (137189015): gamma-aminobutyric acid receptor subunit alpha [K05175]
* 137189016: gamma-aminobutyric acid receptor subunit alpha [K05175]
* gabra6a (137189265): gamma-aminobutyric acid receptor subunit alpha [K05175]
* gabra3 (137195338): gamma-aminobutyric acid receptor subunit alpha [K05175]
* gabra6b (137195851): gamma-aminobutyric acid receptor subunit alpha [K05175]
* gabra1 (137195852): gamma-aminobutyric acid receptor subunit alpha [K05175]
* gabra2a (137200003): gamma-aminobutyric acid receptor subunit alpha [K05175]
* 137177107: gamma-aminobutyric acid receptor subunit beta [K05181]
* gabrb3 (137188223): gamma-aminobutyric acid receptor subunit beta [K05181]
* gabrb2a (137189263): gamma-aminobutyric acid receptor subunit beta [K05181]
* gabrd (137184177): gamma-aminobutyric acid receptor subunit delta [K05184]
* 137176907: gamma-aminobutyric acid receptor subunit gamma [K05186]
* 137188222: gamma-aminobutyric acid receptor subunit gamma [K05186]
* gabrg2 (137195849): gamma-aminobutyric acid receptor subunit gamma [K05186]
* gabrg1 (137199938): gamma-aminobutyric acid receptor subunit gamma [K05186]
* gabrp (137189123): gamma-aminobutyric acid receptor subunit pi [K05189]
* gabrr2a (137199497): gamma-aminobutyric acid receptor subunit rho-2a [K05190]
* gabrb4 (137195340): gamma-aminobutyric acid receptor subunit theta [K05192]
* glra1 (137189915): (RefSeq) glycine receptor subunit alphaZ1 [K05193]
* glra3 (137179618): glycine receptor alpha-3 [K05195]
* 137179669: glycine receptor subunit beta-like [K05196]
* glrbb (137189822): (RefSeq) glycine receptor, beta b isoform X1 [K05196]
* gria1a (137189115): glutamate receptor 1 [K05197]
* 137195972: glutamate receptor 1 [K05197]
* 137179653: glutamate receptor 2 [K05198]
* gria2b (137189823): glutamate receptor 2 [K05198]
* gria4a (137185985): glutamate receptor 4 [K05200]
* 137196011: glutamate receptor 4 [K05200]
* 137186349: glutamate receptor, ionotropic kainate 1 [K05201]
* 137169167: glutamate receptor, ionotropic kainate 2 [K05202]
* grik2 (137191983): glutamate receptor, ionotropic kainate 2 [K05202]
* grik3 (137191104): glutamate receptor, ionotropic kainate 3 [K05203]
* grik4 (137186067): glutamate receptor, ionotropic kainate 4 [K05204]
* grik5 (137191179): glutamate receptor, ionotropic kainate 5 [K05205]
* 137198146: glutamate receptor, ionotropic kainate 5 [K05205]
* grin1b (137170881): glutamate receptor ionotropic, NMDA 1 [K05208]
* grin1a (137171011): glutamate receptor ionotropic, NMDA 1 [K05208]
* grin2aa (137167934): glutamate receptor ionotropic, NMDA 2A [K05209]
* 137172173: glutamate receptor ionotropic, NMDA 2C [K05211]
* grin2ca (137200887): glutamate receptor ionotropic, NMDA 2C [K05211]
* grin2db (137191307): glutamate receptor ionotropic, NMDA 2D [K05212]
* grin2da (137198284): glutamate receptor ionotropic, NMDA 2D [K05212]
* grin3a (137171066): glutamate receptor ionotropic, NMDA 3A [K05213]
* grin3bb (137187232): glutamate receptor ionotropic, NMDA 3B [K05214]
* grin3ba (137200127): glutamate receptor ionotropic, NMDA 3B [K05214]
* p2rx2 (137196581): P2X purinoceptor 2 [K05216]
* 137180550: P2X purinoceptor 3 [K05217]
* p2rx3a (137189481): P2X purinoceptor 3 [K05217]
* p2rx4b (137191979): P2X purinoceptor 4 [K05218]
* 137185818: P2X purinoceptor 5 [K05219]
* 137177020: pro-opiomelanocortin [K05228]
* 137198173: pro-opiomelanocortin-like [K05228]
* agrp (137189020): (RefSeq) agouti-related protein [K05231]
* tac1 (137198041): (RefSeq) protachykinin-1 [K05239]
* tac3a (137184472): (RefSeq) tachykinin-3a isoform X1 [K05240]
* 137168438: protachykinin-like [K05241]
* 137171367: solute carrier family 1 (glial high affinity glutamate transporter), member 3 [K05614]
* slc1a3a (137198011): solute carrier family 1 (glial high affinity glutamate transporter), member 3 [K05614]
* slc1a6 (137187829): solute carrier family 1 (high affinity glutamate/aspartate transporter), member 6 [K05617]
* slc1a8a (137187266): solute carrier family 1 (glutamate transporter), member 7 [K05618]
* slc1a7b (137188316): solute carrier family 1 (glutamate transporter), member 7 [K05618]
* slc1a7a (137193845): solute carrier family 1 (glutamate transporter), member 7 [K05618]
* slc1a8b (137199576): solute carrier family 1 (glutamate transporter), member 7 [K05618]
* 137168845: 1-phosphatidylinositol 4,5-bisphosphate phosphodiesterase beta-4-like [K05858; EC 3.1.4.11]
* plcb1l (137168977): (RefSeq) 1-phosphatidylinositol 4,5-bisphosphate phosphodiesterase beta-1 isoform X1 [K05858; EC 3.1.4.11]
* plcb3 (137175237): (RefSeq) 1-phosphatidylinositol 4,5-bisphosphate phosphodiesterase beta-3 [K05858; EC 3.1.4.11]
* 137197342: 1-phosphatidylinositol 4,5-bisphosphate phosphodiesterase beta-1-like [K05858; EC 3.1.4.11]
* plcb2 (137200009): (RefSeq) 1-phosphatidylinositol 4,5-bisphosphate phosphodiesterase beta-2 [K05858; EC 3.1.4.11]
* adcy2a (137191759): adenylate cyclase 2 [K08042; EC 4.6.1.1]
* adcy2b (137197929): adenylate cyclase 2 [K08042; EC 4.6.1.1]
* 137168973: adenylate cyclase 3 [K08043; EC 4.6.1.1]
* adcy3a (137191999): adenylate cyclase 3 [K08043; EC 4.6.1.1]
* adcy5 (137193165): adenylate cyclase 5 [K08045; EC 4.6.1.1]
* 137184449: adenylate cyclase type 6-like [K08046; EC 4.6.1.1]
* adcy7 (137186275): adenylate cyclase 7 [K08047; EC 4.6.1.1]
* si:dkey-206f10.1 (137169561): adenylate cyclase 8 [K08048; EC 4.6.1.1]
* 137177469: adenylate cyclase 8 [K08048; EC 4.6.1.1]
* adcy8 (137194701): adenylate cyclase 8 [K08048; EC 4.6.1.1]
* 137168022: adenylate cyclase 9 [K08049; EC 4.6.1.1]
* adcy9a (137176347): adenylate cyclase 9 [K08049; EC 4.6.1.1]
* 137168360: synaptic vesicular amine transporter-like [K08155]
* slc17a7a (137168164): MFS transporter, ACS family, solute carrier family 17 (sodium-dependent inorganic phosphate cotransporter), member 6/7/8 [K12302]
* 137172086: MFS transporter, ACS family, solute carrier family 17 (sodium-dependent inorganic phosphate cotransporter), member 6/7/8 [K12302]
* slc17a6b (137181631): MFS transporter, ACS family, solute carrier family 17 (sodium-dependent inorganic phosphate cotransporter), member 6/7/8 [K12302]
* slc17a8 (137182863): MFS transporter, ACS family, solute carrier family 17 (sodium-dependent inorganic phosphate cotransporter), member 6/7/8 [K12302]
* 137183156: MFS transporter, ACS family, solute carrier family 17 (sodium-dependent inorganic phosphate cotransporter), member 6/7/8 [K12302]
* 137172374: MFS transporter, DHA1 family, solute carrier family 18 (vesicular acetylcholine transporter), member A3 [K14636]
* slc18a3a (137197080): MFS transporter, DHA1 family, solute carrier family 18 (vesicular acetylcholine transporter), member A3 [K14636]
* 137169708: vesicular inhibitory amino acid transporter-like [K15015]
* pdyn (137185305): (RefSeq) proenkephalin-B [K15840]
* 137193546: proenkephalin-A-like [K18832]
* 137179987: classical protein kinase C beta type [K19662; EC 2.7.11.13]
* prkcbb (137200981): classical protein kinase C beta type [K19662; EC 2.7.11.13]
* prkcg (137191306): classical protein kinase C gamma type [K19663; EC 2.7.11.13]
* pnocb (137169058): (RefSeq) prepronociceptin b [K25696]
* pnoca (137186837): (RefSeq) prepronociceptin [K25696]

The pathway described above: Neuroactive ligand signaling - Thunnus thynnus (Atlantic bluefin tuna)
KEGG pathway tty04082
Class: Environmental Information Processing > Signaling molecules and interaction
